One subsystem of Path2Models BMID000000141255, a genome-scale metabolic model of Xenopus tropicalis: 9 reactions and 9 genes.
The model assigns no subsystems; reactions are grouped by the KEGG pathway of their KEGG reaction, so a group may be only a fragment of its pathway. Arrows are two-way because the pipeline did not curate directions.

reaction | equation | compartment | EC | gene rule | PMID
MNXR59976_i | UDP + MNXM9333 <-> alpha-N-Acetyl-D-glucosaminyl-(1->4)-beta-D-glucuronosyl-(1->3)-beta-D-galactosyl-(1->3)-beta-D-galactosyl-(1->4)-beta-D-xylosylproteoglycan + UDP-alpha-D-glucuronate(3-) | intracellular | 2.4.1.225 | ext2 or ext1 | -
UDP-N-acetyl-D-glucosamine:beta-D-glucuronosyl-(1->3)-beta-D-galactosyl-(1->3)-beta-D-galactosyl-(1->4)-beta-D-xylosyl-proteoglycan | H(+) + UDP + alpha-N-Acetyl-D-glucosaminyl-(1->4)-beta-D-glucuronosyl-(1->3)-beta-D-galactosyl-(1->3)-beta-D-galactosyl-(1->4)-beta-D-xylosylproteoglycan <-> UDP-N-acetyl-alpha-D-glucosamine(2-) + 3-beta-D-Glucuronosyl-3-beta-D-galactosyl-4-beta-D-galactosyl-O-beta-D-xylosylprotein | intracellular | 2.4.1.223 | extl2 or extl3 | -
UDPglucuronate:3-beta-D-galactosyl-4-beta-D-galactosyl-O-beta-D-xylosylprotein D-glucuronosyltransferase | UDP + 3-beta-D-Glucuronosyl-3-beta-D-galactosyl-4-beta-D-galactosyl-O-beta-D-xylosylprotein <-> 3-beta-D-Galactosyl-4-beta-D-galactosyl-O-beta-D-xylosylprotein + UDP-alpha-D-glucuronate(3-) | intracellular | 2.4.1.135 | b3gat3 | -
MNXR59969_i | UDP + 3-beta-D-Galactosyl-4-beta-D-galactosyl-O-beta-D-xylosylprotein <-> UDP-alpha-D-galactose + MNXM9277 | intracellular | 2.4.1.134 | b3galt6 | -
MNXR59968_i | UDP + MNXM9277 <-> UDP-alpha-D-galactose + D-Xylosylprotein | intracellular | 2.4.1.133 | b4galt7 | -
MNXR59967_i | H(+) + UDP + D-Xylosylprotein <-> UDP-alpha-D-xylose + Protein serine | intracellular | 2.4.2.26 | xylt1 or xylt2 | -
MNXR61388_i | UDP + MNXM97345 <-> MNXM13392 + UDP-alpha-D-glucuronate(3-) | intracellular | 2.4.1.225 | ext2 or ext1 | -
MNXR59977_i | UDP-N-acetyl-alpha-D-glucosamine(2-) + MNXM9333 <-> MNXM13392 + UDP | intracellular | 2.4.1.224 | extl3 | -
MNXR61389_i | UDP + MNXM97623 <-> UDP-N-acetyl-alpha-D-glucosamine(2-) + MNXM97345 | intracellular | 2.4.1.224 | ext2 or ext1 | -

Subsystem: Glycosaminoglycan biosynthesis - heparan sulfate / heparin